Type IV secretion system in Candidatus Diapherotrites archaeon

Genome GCA_016699555.1 (Other_Archaea); 1 of 18 orthologous groups present.

- VirB11, Type IV secretion system ATPase VirB11/Archaellum biosynthesis ATPase ArlI/FlaI (COG0630): IPJ89_02595 (QQR93103.1, 511 aa), IPJ89_03115 (QQR92129.1, 651 aa)
Not found in this genome: VirB1 (COG6031), VirB2 (COG3838), VirB3 (COG3702), VirB4 (COG3451), VirB5 (COG6032), VirB6 (COG3704), VirB7 (COG6033), VirB8 (COG3736), VirB9 (COG3504), VirB10 (COG2948), VirD2 (COG3843), VirD4 (COG3505), VirJ (COG3946), TraF (COG4959), TrbD (COG5268), TrbF (COG3701), TrbL (COG3846)
